MapMan bin: Vesicle trafficking > post-Golgi trafficking > clathrin coated vesicle (CCV) machinery > AP-1 trans-Golgi network cargo adaptor complex > medium subunit mu (AP1M)
Species: Glycine max
Database: MapMan bin assignment (PLAZA 5.0)
Identifier: 22.3.1.2.3
Parent bin: Vesicle trafficking > post-Golgi trafficking > clathrin coated vesicle (CCV) machinery > AP-1 trans-Golgi network cargo adaptor complex

Genes assigned to this bin (4):
- LOC100809800 (AP-1 complex subunit mu-2)
- LOC100789477 (AP-1 complex subunit mu-2)
- LOC100801068 (AP-1 complex subunit mu-2)
- LOC100808175 (AP-1 complex subunit mu-2)
